(S)-3-hydroxy-3-methylglutaryl-CoA degradation in Gossypium anomalum

Class: Metabolic intermediate metabolism. Proteins placed by automatic annotation (unreviewed entries).

Sub-pathway: acetoacetate from (S)-3-hydroxy-3-methylglutaryl-CoA
Step 1 of 1: hydroxymethylglutaryl-CoA lyase (EC 4.1.3.4). Genes: CXB51_016677 (A0A8J5YEJ1), CXB51_029246 (A0A8J6CPB3)
  (3S)-3-hydroxy-3-methylglutaryl-CoA = acetoacetate + acetyl-CoA [RHEA:24404]
